# MAPK signaling pathway - fly - Bacillus rossius redtenbacheri
KEGG pathway bror04013
Organism: Bacillus rossius redtenbacheri (Eukaryotes > Animals > Insects > other Insecta)
The steps and any description are KEGG's general ones. This genome's genes are matched to them by orthology.
Class: Environmental Information Processing > Signal transduction

The mitogen-activated protein kinase (MAPK) signaling cascades that are highly conserved from yeast to mammals use protein phosphorylation to convey signals intracellularly, and play a crucial role in mitosis, apoptosis, motility and metabolism. In fruit fly, three major classes of MAPK pathways have been distinguished with little or no redundancy, including extracellular signal-regulated kinase (ERK) / Rolled, c-Jun N-terminal kinase (JNK) / Bsk, and p38 kinase. Signals from growth factors or mitogens are dominantly transduced by the ERK pathway, whereas the JNK and p38 pathways are activated mostly by environmental stresses. The MAPK signaling cascades are typically linked to regulation of gene expression, because transcription factors are often the targets of regulatory phosphorylation events.

Interactions and regulation (reference wiring, genes placed by orthology)
tsl activates 134528644 [TRK].
134528644 [TRK] activates tor.
tor activates Shc, dos and 134537651 [PTPN11].
Shc activates Sos.
Sos activates 134527308 [KRAS]/134532517 [KRAS].
134527308 [KRAS]/134532517 [KRAS] activates 134542488 [BRAF].
134542488 [BRAF] binds 14-3-3zeta.
134542488 [BRAF] phosphorylates Dsor1.
Dsor1 phosphorylates rl.
rl inhibits cic, gro/134538005 [GRO] and aop by phosphorylation.
rl phosphorylates pnt.
pnt induces expression of 134535900 [PROX1].
gro/134538005 [GRO] represses expression of tll and 134539606 [HKB].
cic represses expression of tll and 134539606 [HKB].
aop represses expression of 134535900 [PROX1] and 134542541 [LZ].
134542541 [LZ] induces expression of 134535900 [PROX1].
134537651 [PTPN11] activates drk and dos.
drk activates dos and Sos.
vn activates Egfr.
Egfr activates Shc and dos.
134541092 [KEK1] inhibits Egfr.
vap inhibits 134527308 [KRAS]/134532517 [KRAS].
134527985 [KRN] activates Egfr.
sev activates drk, dos and 134537651 [PTPN11].
RasGAP1 inhibits 134527308 [KRAS]/134532517 [KRAS].
mts dephosphorylates ksr and 134542488 [BRAF].
ksr binds 14-3-3zeta.
msk activates rl.
emb inhibits aop.
134528238 [SIAH1] group (134528238 [SIAH1], 134528803 [SIAH1], 134530486 [SIAH1], 134532387 [SIAH1], 134533836 [SIAH1], 134533863 [SIAH1], 134535393 [SIAH1], 134537326 [SIAH1], 134538830 [SIAH1], 134539053 [SIAH1], 134542502 [SIAH1]) binds ebi.
134528238 [SIAH1] group activates eff.
eff inhibits 134532080 [TTK] by ubiquitination.
134532080 [TTK] represses expression of 134542541 [LZ].
Src42A phosphorylates Dok.
Dok activates 134529670 [SHARK].
134529670 [SHARK] acts indirectly on msn.
msn phosphorylates 134533060 [MAP3K9] and 134543343 [MAP3K7].
msn binds 134536230 [TRAF6].
134536230 [TRAF6] binds 134543343 [MAP3K7].
134543343 [MAP3K7] phosphorylates 134536332 [MAP2K7] and Mkk4.
Mkk4 phosphorylates bsk.
bsk phosphorylates Jra.
bsk inhibits aop by phosphorylation.
aop represses expression of dpp, chic and 134537239 [DUSP10]/134537398 [DUSP10].
134537239 [DUSP10]/134537398 [DUSP10] inhibits bsk by dephosphorylation.
Jra binds kay.
134536332 [MAP2K7] phosphorylates bsk.
134533060 [MAP3K9] phosphorylates 134536332 [MAP2K7].
Src64B phosphorylates Dok.
Btk29A phosphorylates Dok.
134528539 [RREB1] inhibits the complex of Jra + kay.
The complex of Jra + kay induces expression of dpp, chic and 134537239 [DUSP10]/134537398 [DUSP10].
raw inhibits the complex of Jra + kay.
Rac1/Mtl/134532134 [RAC1] activates msn and 134533060 [MAP3K9].
alph inhibits 134533060 [MAP3K9] and 134543343 [MAP3K7] by dephosphorylation.
Cka binds bsk, 134536332 [MAP2K7], Jra and kay.
CYLD activates 134536230 [TRAF6].
Tab2 binds 134536230 [TRAF6] and 134543343 [MAP3K7].
Mekk1 phosphorylates lic.
lic phosphorylates 134530283 [P38].
134530283 [P38] phosphorylates 134534339 [ATF2] and Mef2.
134530283 [P38] indirectly induces expression of 134529001 [TBX2].
134534339 [ATF2] induces expression of Duox/134543307 [DUOX].
Mef2 induces expression of Sod2.
Ask1 phosphorylates lic.
134543343 [MAP3K7] phosphorylates lic.
134533060 [MAP3K9] phosphorylates lic.
dpp activates tkv.
tkv acts indirectly on 134530283 [P38].

Genes
aos (134540937): protein giant-lens (argos) [K02104]
pnt (134538209): ETS-like protein pointed isoform X1 [K02678]
Sos (134529327): son of sevenless [K03099]
134536230: TNF receptor-associated factor 6-like [K03175; EC 2.3.2.27]
aop (134538823): ets DNA-binding protein pokkuri [K03211]
vap (134537463): Ras GTPase-activating protein 1 [K04352]
Egfr (134546234): epidermal growth factor receptor isoform X1 [K04361; EC 2.7.10.1]
drk (134536253): growth factor receptor-bound protein 2 [K04364]
134542488: raf homolog serine/threonine-protein kinase Raf [K04365; EC 2.7.11.1]
Dsor1 (134535384): dual specificity mitogen-activated protein kinase kinase dSOR1 [K04368; EC 2.7.12.2]
rl (134539846): mitogen-activated protein kinase 1 [K04371; EC 2.7.11.24]
mts (134542776): serine\/threonine-protein phosphatase 2A catalytic subunit alpha isoform [K04382; EC 3.1.3.16]
134532134: ras-like GTP-binding protein RhoL isoform X1 [K04392]
Rac1 (134535483): ras-related protein Rac1 isoform X1 [K04392]
Mtl (134543357): ras-related C3 botulinum toxin substrate 1 [K04392]
Tab2 (134542678): TAK1-binding protein 2 [K04404]
134533060: mitogen-activated protein kinase kinase kinase 11-like [K04417; EC 2.7.11.25]
Ask1 (134533236): mitogen-activated protein kinase kinase kinase 15 isoform X1 [K04426; EC 2.7.11.25]
134543343: mitogen-activated protein kinase kinase kinase 7-like isoform X1 [K04427; EC 2.7.11.25]
Mekk1 (134528547): mitogen-activated protein kinase kinase kinase 4 isoform X1 [K04428; EC 2.7.11.25]
Mkk4 (134537680): dual specificity mitogen-activated protein kinase kinase 4 isoform X1 [K04430; EC 2.7.12.2]
134536332: dual specificity mitogen-activated protein kinase kinase 7-like [K04431; EC 2.7.12.2]
lic (134534855): dual specificity mitogen-activated protein kinase kinase 6 [K04432; EC 2.7.12.2]
bsk (134542647): stress-activated protein kinase JNK isoform X1 [K04440; EC 2.7.11.24]
134530283: mitogen-activated protein kinase p38b-like isoform X1 [K04441; EC 2.7.11.24]
Jra (134540393): transcription factor Jun [K04448]
134534339: cyclic AMP-dependent transcription factor ATF-7-like isoform X1 [K04450]
alph (134531050): protein phosphatase 1B isoform X1 [K04461; EC 3.1.3.16]
gro (134534942): protein groucho [K04497]
134538005: protein groucho-like isoform X1 [K04497]
134528238: E3 ubiquitin-protein ligase SIAH1A-like isoform X1 [K04506; EC 2.3.2.27]
134528803: E3 ubiquitin-protein ligase sina-like [K04506; EC 2.3.2.27]
134530486: E3 ubiquitin-protein ligase SIAH1B-like [K04506; EC 2.3.2.27]
134532387: E3 ubiquitin-protein ligase Siah1-like [K04506; EC 2.3.2.27]
134533836: E3 ubiquitin-protein ligase SIAH1A-like [K04506; EC 2.3.2.27]
134533863: probable E3 ubiquitin-protein ligase sinah [K04506; EC 2.3.2.27]
134535393: E3 ubiquitin-protein ligase Siah1-like [K04506; EC 2.3.2.27]
134537326: probable E3 ubiquitin-protein ligase sinah [K04506; EC 2.3.2.27]
134538830: E3 ubiquitin-protein ligase Siah1-like [K04506; EC 2.3.2.27]
134539053: probable E3 ubiquitin-protein ligase sinah [K04506; EC 2.3.2.27]
134542502: E3 ubiquitin-protein ligase sina-like [K04506; EC 2.3.2.27]
ebi (134532193): transducin (beta)-like 1 [K04508]
Sod2 (134533930): superoxide dismutase [Mn], mitochondrial [K04564; EC 1.15.1.1]
dpp (134541130): bone morphogenetic protein 4 [K04662]
sev (134541667): proto-oncogene tyrosine-protein kinase ROS isoform X1 [K05088; EC 2.7.10.1]
Src64B (134542087): tyrosine-protein kinase Src64B isoform X1 [K05704; EC 2.7.10.2]
chic (134535710): profilin [K05759]
Shc (134540508): SHC-transforming protein 1 [K06279]
eff (134539551): ubiquitin-conjugating enzyme E2-17 kDa [K06689; EC 2.3.2.23]
134537651: tyrosine-protein phosphatase non-receptor type 11-like isoform X1 [K07293; EC 3.1.3.48]
Btk29A (134533843): tyrosine-protein kinase Btk [K07364; EC 2.7.10.2]
134527308: ras-like protein 1 [K07827]
134532517: GTPase HRas [K07827]
tll (134542732): nuclear receptor subfamily 2 group E member 1 [K08545]
CYLD (134540807): ubiquitin carboxyl-terminal hydrolase CYLD [K08601; EC 3.4.19.12]
msn (134532040): serine/threonine-protein kinase mig-15 isoform X1 [K08840; EC 2.7.11.1]
Src42A (134540400): tyrosine-protein kinase Src42A isoform X1 [K08892; EC 2.7.10.2]
kay (134538314): transcription factor kayak isoform X1 [K09031]
134532080: protein tramtrack, beta isoform-like isoform X1 [K09237]
Mef2 (134530490): myocyte-specific enhancer factor 2 isoform X1 [K09260]
134529001: optomotor-blind protein-like [K10176]
tsl (134533314): torso-like protein [K12377]
tor (134535391): tyrosine-protein kinase receptor torso [K12378; EC 2.7.10.1]
134539606: E3 SUMO-protein ligase EGR2-like [K12379]
RasGAP1 (134532127): Ras GTPase-activating protein 3 [K12380]
Duox (134538839): dual oxidase [K13411; EC 1.6.3.1, 1.11.1.-]
134543307: dual oxidase-like isoform X1 [K13411; EC 1.6.3.1, 1.11.1.-]
tkv (134543350): bone morphogenetic protein receptor type-1B [K13578; EC 2.7.11.30]
emb (134542070): exportin-1 [K14290]
14-3-3zeta (134529315): 14-3-3 protein beta/theta/zeta [K16197]
vn (134528957): protein vein [K16690]
134527985: keren [K16691]
134529670: tyrosine-protein kinase Shark-like [K17512; EC 2.7.10.2]
Cka (134542063): striatin 1/3/4 [K17608]
ksr (134531167): kinase suppressor of Ras 2 [K18529; EC 2.7.11.1]
134528539: ras-responsive element-binding protein 1-like [K20210]
134535900: homeobox protein prospero-like isoform X1 [K20211]
134542541: protein lozenge-like isoform X1 [K20214]
134537239: uncharacterized protein LOC134537239 [K20216; EC 3.1.3.16, 3.1.3.48]
134537398: dual specificity protein phosphatase 10-like [K20216; EC 3.1.3.16, 3.1.3.48]
msk (134539112): importin-7 [K20223]
cic (134537490): putative transcription factor capicua isoform X1 [K20225]
134528644: protein trunk [K20226]
134541092: kekkon-1 [K20230]
dos (134540843): protein daughter of sevenless [K20231]
Dok (134535886): docking protein 2 [K20234]
raw (134546333): raw [K20235]
ave (134542851): sterile alpha motif domain-containing protein 10/12 [K28209]
